Organism: Stenotrophomonas maltophilia K279a, genome GCF_000072485.1 (Gammaproteobacteria); 8 of 9 orthologous groups of one pathway present.

- SecA, Preprotein translocase subunit SecA (COG0653): SMLT_RS03635 (WP_012479159.1, 910 aa)
- SecB, Preprotein translocase subunit SecB (COG1952): SMLT_RS00795 (WP_005407596.1, 172 aa)
- SecE, Preprotein translocase subunit SecE (COG0690): SMLT_RS04265 (WP_005408202.1, 137 aa)
- SecG, Protein translocase subunit SecG (COG1314): SMLT_RS16215 (WP_005410465.1, 145 aa)
- SecY, Preprotein translocase subunit SecY (COG0201): SMLT_RS04430 (WP_005408215.1, 455 aa)
- Srp, Signal recognition particle GTPase Srp/Ffh (COG0541): SMLT_RS06585 (WP_005408591.1, 458 aa)
- FtsY, Signal recognition particle GTPase FtsY (COG0552): SMLT_RS08725 (WP_012479774.1, 438 aa)
- YidC, Membrane protein insertase Oxa1/YidC/SpoIIIJ (COG0706): SMLT_RS22300 (WP_012481686.1, 571 aa)
Not found in this genome: Oxa1 (COG1422)

Pathway or system: Sec pathway.
